Pyridoxine 5'-phosphate biosynthesis in Prosthecomicrobium pneumaticum

Class: Cofactor biosynthesis. Proteins placed by automatic annotation (unreviewed entries).

Sub-pathway: pyridoxine 5'-phosphate from D-erythrose 4-phosphate
Step 4 of 5: 4-hydroxythreonine-4-phosphate dehydrogenase (EC 1.1.1.262). Genes: pdxA (GGQ63_000529, A0A7W9CTS0)
  4-(phosphooxy)-L-threonine + NAD(+) = 3-amino-2-oxopropyl phosphate + CO2 + NADH [RHEA:32275]
Step 5 of 5: pyridoxine 5'-phosphate synthase (EC 2.6.99.2). Genes: pdxJ (GGQ63_003687, A0A7W9L3K1)
  3-amino-2-oxopropyl phosphate + 1-deoxy-D-xylulose 5-phosphate = pyridoxine 5'-phosphate + phosphate + 2 H2O + H(+) [RHEA:15265]
